Pathway: Nitrogen metabolism - Nitrosospira lacus
KEGG pathway nlc00910
Organism: Nitrosospira lacus (Prokaryotes > Bacteria > Betaproteobacteria > Nitrosospira)
Projected from a reference pathway through KEGG orthologs, so not all of it need apply to this organism.
Class: Metabolism > Energy metabolism

The biological process of the nitrogen cycle is a complex interplay among different microorganisms catalyzing different reactions, where nitrogen is found in various oxidation states ranging from +5 in nitrate to -3 in ammonia. The core nitrogen cycle involves four reduction pathways and two oxidation pathways. Nitrogen fixation is the process of reducing atmospheric molecular nitrogen to ammonia, a biologically useful reduced form incorporated into amino acids and other vital compounds. The ability of fixing atmospheric nitrogen by the nitrogenase enzyme complex is present in restricted prokaryotes (diazotrophs). The other reduction pathways are assimilatory nitrate reduction and dissimilatory nitrate reduction both for conversion to ammonia, and denitrification. Denitrification is a respiration in which nitrate or nitrite is reduced as a terminal electron acceptor under low oxygen or anoxic conditions, producing gaseous nitrogen compounds (N2, NO and N2O) to the atmosphere. The two oxidation pathways are nitrification and anaerobic ammonium oxidation (anammox). Nitrification is the oxidation of ammonia (NH3) with oxygen into nitrite followed by the oxidation of nitrite into nitrate. The first step is performed by ammonia-oxidizing microorganisms (e.g., Nitrosomonas and Nitrosococcus) and the second step by nitrite-oxidizing microorganisms (e.g., Nitrobacter). Anammox is a biochemical process of oxidizing ammonium (NH4+) into dinitrogen gas (N2) using nitrite as an electron acceptor. It occurs in the anammoxosome, a membrane bound compartment inside the cytoplasm, of anammox bacteria (e.g., Planctomycetes).

Nitrification, ammonia => nitrite (module M00528, complete in this genome)
1) Ammonia => Hydroxylamine. Ammonia + Oxygen + Ubiquinol <=> Hydroxylamine + H2O + Ubiquinone (R00148, EC 1.14.99.39). Catalysed by methane/ammonia monooxygenase subunit B: EBAPG3_006235, EBAPG3_014825, EBAPG3_15010; methane/ammonia monooxygenase subunit C: EBAPG3_001860, EBAPG3_006225, EBAPG3_002605, EBAPG3_014835.
2) Hydroxylamine => Nitrite. Hydroxylamine + H2O + 4 Ferricytochrome c <=> Nitrite + 4 Ferrocytochrome c + 5 H+ (R10164, EC 1.7.2.6). Catalysed by hydroxylamine dehydrogenase: EBAPG3_003140, EBAPG3_006260, EBAPG3_012560.

Further reactions
* Nitrite => Nitric oxide. Nitric oxide + H2O + Ferricytochrome c <=> Nitrite + Ferrocytochrome c + H+ (R00783, EC 1.7.2.1). Catalysed by nitrite reductase (NO-forming): nirK (EBAPG3_003135), nirK (EBAPG3_001590).
* Nitrite => Nitric oxide. Nitric oxide + H2O + Oxidized azurin <=> Nitrite + Reduced azurin + H+ (R00785, EC 1.7.2.1). Catalysed by nitrite reductase (NO-forming): nirK.
* Ammonia => L-Glutamine. ATP + L-Glutamate + Ammonia <=> ADP + Orthophosphate + L-Glutamine (R00253, EC 6.3.1.2). Catalysed by glutamine synthetase: glnA (EBAPG3_014620).
* L-Glutamate <=> Ammonia. L-Glutamate + NADP+ + H2O <=> 2-Oxoglutarate + Ammonia + NADPH + H+ (R00248, EC 1.4.1.4). Catalysed by glutamate dehydrogenase (NADP+): EBAPG3_000610.
* CO2 => HCO3-. HCO3- + H+ <=> CO2 + H2O (R10092, EC 4.2.1.1). Catalysed by carbonic anhydrase: EBAPG3_007805; carbonic anhydrase: EBAPG3_004330.

Other genes on the map
* EBAPG3_006230: methane monooxygenase/ammonia monooxygenase subunit A [K10944; EC 1.14.18.3]
* EBAPG3_014830: methane monooxygenase/ammonia monooxygenase subunit A [K10944; EC 1.14.18.3]
* EBAPG3_15005: methane monooxygenase/ammonia monooxygenase subunit A [K10944; EC 1.14.18.3]

Modules complete in this genome
* Nitrification, ammonia => nitrite (M00528)
